# Fatty acid degradation - Adhaeribacter swui
KEGG pathway aswu00071
Organism: Adhaeribacter swui (Prokaryotes > Bacteria > Bacteroidota > Adhaeribacter)
Projected from a reference pathway through KEGG orthologs, so not all of it need apply to this organism.
Class: Metabolism > Lipid metabolism

Reactions:
  (S)-3-Hydroxyhexadecanoyl-CoA <=> 3-Oxopalmitoyl-CoA. (S)-3-Hydroxyhexadecanoyl-CoA + NAD+ <=> 3-Oxopalmitoyl-CoA + NADH + H+ (R04737, EC 1.1.1.35). Catalysed by 3-hydroxyacyl-CoA dehydrogenase: HUW51_11435.
  3-Oxopalmitoyl-CoA <=> Tetradecanoyl-CoA + Acetyl-CoA. Tetradecanoyl-CoA + Acetyl-CoA <=> CoA + 3-Oxopalmitoyl-CoA (R03991, EC 2.3.1.16). Catalysed by acetyl-CoA acyltransferase: HUW51_11440.
  (S)-3-Hydroxytetradecanoyl-CoA <=> 3-Oxotetradecanoyl-CoA. (S)-3-Hydroxytetradecanoyl-CoA + NAD+ <=> 3-Oxotetradecanoyl-CoA + NADH (R04739, EC 1.1.1.35). Catalysed by 3-hydroxyacyl-CoA dehydrogenase: HUW51_11435.
  3-Oxotetradecanoyl-CoA <=> Lauroyl-CoA + Acetyl-CoA. Lauroyl-CoA + Acetyl-CoA <=> CoA + 3-Oxotetradecanoyl-CoA (R03858, EC 2.3.1.16). Catalysed by acetyl-CoA acyltransferase: HUW51_11440.
  (S)-3-Hydroxydodecanoyl-CoA <=> 3-Oxododecanoyl-CoA. (S)-3-Hydroxydodecanoyl-CoA + NAD+ <=> 3-Oxododecanoyl-CoA + NADH + H+ (R04741, EC 1.1.1.35). Catalysed by 3-hydroxyacyl-CoA dehydrogenase: HUW51_11435.
  3-Oxododecanoyl-CoA <=> Decanoyl-CoA + Acetyl-CoA. Decanoyl-CoA + Acetyl-CoA <=> CoA + 3-Oxododecanoyl-CoA (R04742, EC 2.3.1.16). Catalysed by acetyl-CoA acyltransferase: HUW51_11440.
  (S)-Hydroxydecanoyl-CoA <=> 3-Oxodecanoyl-CoA. (S)-Hydroxydecanoyl-CoA + NAD+ <=> 3-Oxodecanoyl-CoA + NADH + H+ (R04743, EC 1.1.1.35). Catalysed by 3-hydroxyacyl-CoA dehydrogenase: HUW51_11435.
  3-Oxodecanoyl-CoA <=> Octanoyl-CoA + Acetyl-CoA. Octanoyl-CoA + Acetyl-CoA <=> CoA + 3-Oxodecanoyl-CoA (R03778, EC 2.3.1.16). Catalysed by acetyl-CoA acyltransferase: HUW51_11440.
  (S)-3-Hydroxyoctanoyl-CoA <=> 3-Oxooctanoyl-CoA. (S)-3-Hydroxyoctanoyl-CoA + NAD+ <=> 3-Oxooctanoyl-CoA + NADH + H+ (R04745, EC 1.1.1.35). Catalysed by 3-hydroxyacyl-CoA dehydrogenase: HUW51_11435.
  3-Oxooctanoyl-CoA <=> Hexanoyl-CoA + Acetyl-CoA. Hexanoyl-CoA + Acetyl-CoA <=> CoA + 3-Oxooctanoyl-CoA (R04747, EC 2.3.1.16). Catalysed by acetyl-CoA acyltransferase: HUW51_11440.
  Hexanoyl-CoA => trans-Hex-2-enoyl-CoA. Hexanoyl-CoA + FAD <=> trans-Hex-2-enoyl-CoA + FADH2 (R04751, EC 1.3.8.1). Catalysed by butyryl-CoA dehydrogenase: HUW51_10615.
  (S)-Hydroxyhexanoyl-CoA <=> 3-Oxohexanoyl-CoA. (S)-Hydroxyhexanoyl-CoA + NAD+ <=> 3-Oxohexanoyl-CoA + NADH + H+ (R04748, EC 1.1.1.35). Catalysed by 3-hydroxyacyl-CoA dehydrogenase: HUW51_11435.
  3-Oxohexanoyl-CoA <=> Butanoyl-CoA + Acetyl-CoA. Acetyl-CoA + Butanoyl-CoA <=> CoA + 3-Oxohexanoyl-CoA (R01177, EC 2.3.1.16, 2.3.1.9). Catalysed by acetyl-CoA C-acetyltransferase: HUW51_22925; acetyl-CoA acyltransferase: HUW51_11440.
  Butanoyl-CoA => Crotonoyl-CoA. Butanoyl-CoA + FAD <=> FADH2 + Crotonoyl-CoA (R01175, EC 1.3.8.1). Catalysed by butyryl-CoA dehydrogenase: HUW51_10615.
  (S)-3-Hydroxybutanoyl-CoA <=> Acetoacetyl-CoA. (S)-3-Hydroxybutanoyl-CoA + NAD+ <=> Acetoacetyl-CoA + NADH + H+ (R01975, EC 1.1.1.35). Catalysed by 3-hydroxyacyl-CoA dehydrogenase: HUW51_11435.
  Acetoacetyl-CoA <=> Acetyl-CoA. 2 Acetyl-CoA <=> CoA + Acetoacetyl-CoA (R00238, EC 2.3.1.16, 2.3.1.9). Catalysed by acetyl-CoA C-acetyltransferase: HUW51_22925; acetyl-CoA acyltransferase: HUW51_11440.
  Hexadecanoic acid <=> Palmitoyl-CoA. ATP + Hexadecanoic acid + CoA <=> AMP + Palmitoyl-CoA + Diphosphate (R01280, EC 6.2.1.3). Catalysed by long-chain-fatty-acid---CoA ligase: HUW51_11425.
  Glutaryl-CoA => Crotonoyl-CoA. Glutaryl-CoA + FAD <=> FADH2 + Crotonoyl-CoA + CO2 (R02487, EC 1.3.8.6). Catalysed by glutaryl-CoA dehydrogenase: HUW51_16545.

Modules complete in this genome:
  beta-Oxidation, acyl-CoA synthesis (M00086)
